MapMan bin: Coenzyme metabolism > tetrapyrrol biosynthesis > 5-aminolevulinic acid formation > glutamyl-tRNA reductase
Species: Aquilegia oxysepala
Database: MapMan bin assignment (PLAZA 5.0)
Identifier: 7.12.1.2
Parent bin: Coenzyme metabolism > tetrapyrrol biosynthesis > 5-aminolevulinic acid formation

Genes assigned to this bin (2):
- Aqoxy5G01945
- Aqoxy6G02043
